Glycerophospholipid metabolism in Cohnella pontilimi

Class: Membrane lipid metabolism. Proteins placed by automatic annotation (unreviewed entries).

Member: glycerol-3-phosphate dehydrogenase [NAD(P)(+)] (EC 1.1.1.94); glycerol-3-phosphate dehydrogenase (NAD(+)) (EC 1.1.1.8). Genes: gpsA (E5161_02975, A0A4U0FHF1)
  sn-glycerol 3-phosphate + NAD(+) = dihydroxyacetone phosphate + NADH + H(+) [RHEA:11092]
  sn-glycerol 3-phosphate + NADP(+) = dihydroxyacetone phosphate + NADPH + H(+) [RHEA:11096]
Member: heptaprenylglyceryl phosphate synthase (EC 2.5.1.n9). Genes: pcrB (E5161_12545, A0A4U0FCP9)
  sn-glycerol 1-phosphate + all-trans-heptaprenyl diphosphate = 3-heptaprenyl-sn-glycero-1-phosphate + diphosphate [RHEA:33495]
